Thyroid hormone biosynthesis in Ciona intestinalis

Class: Hormone biosynthesis. Proteins placed by automatic annotation (unreviewed entries).

Member: NAD(P)H oxidase (H2O2-forming) (EC 1.6.3.1). Genes: duox-A (A7E3J9), duox-B (A7E3K0), duox-C (A7E3K1), ENSCING00000004357.3 (F6S5Z8), ENSCING00000003977.3 (F6WKG4), ENSCING00000001017.3 (F6XBQ1), ENSCING00000002596.3 (F7B363)
  NADPH + O2 + H(+) = H2O2 + NADP(+) [RHEA:11260]
  NADH + O2 + H(+) = H2O2 + NAD(+) [RHEA:11264]
Member: NAD(P)H oxidase (H2O2-forming) (EC 1.6.3.1). Genes: duox-D (A7E3K2), ENSCING00000003977.3 (F6WJS6), ENSCING00000001017.3 (F6XBM6)
  NADH + O2 + H(+) = H2O2 + NAD(+) [RHEA:11264]
  NADPH + O2 + H(+) = H2O2 + NADP(+) [RHEA:11260]
